Path2Models BMID000000141930: Porphyrin and chlorophyll metabolism
Organism: Pyrenophora teres f. teres (strain 0-1)
19 reactions and 17 genes.
The model assigns no subsystems; reactions are grouped by the KEGG pathway of their KEGG reaction, so a group may be only a fragment of its pathway. Arrows are two-way because the pipeline did not curate directions.

reaction | equation | compartment | EC | gene rule | PMID
succinyl-CoA:glycine C-succinyltransferase (decarboxylating) | H(+) + glycine + succinyl-CoA(5-) <=> CoA + CO(2) + 5-aminolevulinate | intracellular | 2.3.1.37 | PTT_15437 | -
5-aminolevulinate hydro-lyase (adding 5-aminolevulinate and cyclizing; porphobilinogen-forming) | H(+) + 2 H2O + porphobilinogen(1-) <=> 2 5-aminolevulinate | intracellular | 4.2.1.24 | PTT_18202 | -
(S)-4-Amino-5-oxopentanoate 4,5-aminomutase | 5-aminolevulinate <=> (S)-4-amino-5-oxopentanoic acid zwitterion | intracellular | 5.4.3.8 | PTT_01400 | -
Coproporphyrinogen:oxygen oxidoreductase(decarboxylating) | 2 H(+) + dioxygen + coproporphyrinogen III(4-) <=> 2 CO(2) + 2 H2O + protoporphyrinogen(2-) | intracellular | 1.3.3.3 | PTT_13884 | -
Uroporphyrinogen-III carboxy-lyase | 4 H(+) + uroporphyrinogen III(8-) <=> 4 CO(2) + coproporphyrinogen III(4-) | intracellular | 4.1.1.37 | PTT_09266 | -
Uroporphyrinogen I carboxy-lyase | 4 H(+) + uroporphyrinogen I <=> 4 CO(2) + coproporphyrinogen I | intracellular | 4.1.1.37 | PTT_09266 | -
coproporphyrinogen-III:S-adenosyl-L-methionine oxidoreductase(decarboxylating) | 2 CO(2) + 2 5'-deoxyadenosine + protoporphyrinogen(2-) + 2 L-methionine zwitterion <=> 2 S-adenosyl-L-methionine + coproporphyrinogen III(4-) | intracellular | 1.3.99.22 | PTT_13884 | -
S-adenosyl-L-methionine:uroporphyrin-III C-methyltransferase | H(+) + 2 S-adenosyl-L-homocysteine + dihydrosirohydrochlorin <=> 2 S-adenosyl-L-methionine + uroporphyrinogen III(8-) | intracellular | 2.1.1.107 | PTT_11673 | -
Hydroxymethylbilane hydro-lyase(cyclizing) | H2O + uroporphyrinogen III(8-) <=> preuroporphyrinogen(8-) | intracellular | 4.2.1.75 | PTT_14692 | -
porphobilinogen:(4-[2-carboxyethyl]-3-[carboxymethyl]pyrrol-2-yl)methyltransferase (hydrolysing) | H2O + 4 porphobilinogen(1-) <=> 4 NH4(+) + preuroporphyrinogen(8-) | intracellular | 2.5.1.61, 4.2.1.24, 4.3.1.8 | PTT_19919 | -
protoporphyrinogen-IX:oxygen oxidoreductase | 3 hydrogen peroxide + Protoporphyrin <=> protoporphyrinogen(2-) + 3 dioxygen | intracellular | 1.3.3.4 | PTT_18564 | -
protoporphyrinogen IX:menaquinone oxidoreductase | Protoporphyrin + 3 Menaquinol <=> protoporphyrinogen(2-) + 3 Menaquinone | intracellular | 1.3.5.3 | PTT_18564 | -
Cytochrome c apocytochrome-c-lyase | holocytochrome c <=> heme b + Apocytochrome c | intracellular | 4.4.1.17 | PTT_07871 or PTT_15059 | -
protoheme IX farnesyltransferase | H2O + heme b + Farnesyl diphosphate <=> diphosphate(3-) + ferroheme o | intracellular | 2.5.1.- | PTT_18889 | -
R07412 | ferroheme o <=> heme a | intracellular | - | PTT_16219 | -
L-glutamate:tRNA(Glu) ligase (AMP-forming) | ATP + L-glutamate + tRNA(Glu) <=> diphosphate(3-) + AMP + L-glutamyl-tRNA(Glu) | intracellular | 6.1.1.17, 6.1.1.24 | PTT_09642 or PTT_13631 | -
protoheme ferro-lyase (protoporphyrin-forming) | 2 H(+) + heme b <=> Fe(2+) + Protoporphyrin | intracellular | 4.99.1.1 | PTT_12163 | -
S-Adenosyl-L-methionine:uroporphyrin-III C-methyltransferase | H(+) + 2 H(+) + siroheme <=> Fe(2+) + sirohydrochlorin | intracellular | 4.99.1.4 | PTT_11930 | -
S-Adenosyl-L-methionine:uroporphyrin-III C-methyltransferase | H(+) + NADH(2-) + sirohydrochlorin <=> NAD(+) + dihydrosirohydrochlorin | intracellular | 1.3.1.76, 2.1.1.107 | PTT_11930 | -

Genes: PTT_15437, PTT_13884, PTT_07871, PTT_15059, PTT_18889, PTT_12163, PTT_18564, PTT_09266, PTT_14692, PTT_11673, PTT_19919, PTT_18202, PTT_01400, PTT_09642, PTT_13631, PTT_11930, PTT_16219